Peptidoglycan biosynthesis I

Organism: Zea mays
Source: Plant Reactome R-ZMA-1119436

Inferred computationally, by protein orthology, from the curated rice pathway; names of forms and residue numbers follow that pathway's proteins.

Parent pathway: Carbohydrate metabolism

Steps, following the curated links (steps without a link are placed after those that make their inputs):

1. UDP-N-acetylmuramoylalanine--D-glutamate ligase
UDP-N-acetylmuramoyl-L-alanine + D-Glu + ATP => UDP-N-acetylmuramoyl-L-alanyl-D-glutamate + Pi + ADP
Takes place in: cytosol
Catalyst: MURE, UDP-N-acetylmuramoylalanine-D-glutamate ligase activity (EC 6.3.2.9)
Where:
  D-Glu = D-glutamic acid
  UDP-N-acetylmuramoyl-L-alanyl-D-glutamate = UDP-N-acetylmuramoyl-L-alanyl-D-glutamic acid
Followed by: step 2

2. UDP-N-acetylmuramoylalanyl-D-glutamate--2,6-diaminopimelate ligase
UDP-N-acetylmuramoyl-L-alanyl-D-glutamate + meso-diaminopimelate + ATP => UDP-N-acetylmuramoyl-L-alanyl-D-glutamyl-meso-2,6-diaminoheptanedioate + Pi + ADP
Takes place in: cytosol
Catalyst: MURE, UDP-N-acetylmuramoylalanine-D-glutamate ligase activity (EC 6.3.2.9)
Where:
  meso-diaminopimelate = meso-2,6-diaminopimelic acid
  UDP-N-acetylmuramoyl-L-alanyl-D-glutamyl-meso-2,6-diaminoheptanedioate = UDP-N-acetylmuramoyl-L-alanyl-D-gamma-glutamyl-meso-2,6-diaminoheptanedioic acid
Followed by: step 4

3. D-alanine--D-alanine ligase
2 D-Ala [cytosol] + ATP [cytosol] => D-alanyl-D-alanine [cytoplasm] + Pi [cytosol] + ADP [cytosol]
Catalyst: D-alanine--D-alanine ligase [cytosol], D-alanine-D-alanine ligase activity (EC 6.3.2.4)
Where:
  D-Ala = D-alanine
  D-alanine--D-alanine ligase = any of Homologues of phosphoribosylaminoimidazole carboxylase (LOC_OS01G10280.1), LOC100383342
  Homologues of phosphoribosylaminoimidazole carboxylase (LOC_OS01G10280.1) = any of LOC103630165, LOC100501865
Followed by: step 4

4. UDP-N-acetylmuramoylalanyl-D-glutamyl-2,6-diaminopimelate--D-alanyl- D-alanine ligase
UDP-N-acetylmuramoyl-L-alanyl-D-glutamyl-meso-2,6-diaminoheptanedioate [cytosol] + D-alanyl-D-alanine [cytoplasm] + ATP [cytosol] => a UDP-N-acetylmuramoyl-pentapeptide [cytosol] + Pi [cytosol] + ADP [cytosol]
Catalyst: MURE [cytosol], UDP-N-acetylmuramoylalanine-D-glutamate ligase activity (EC 6.3.2.9)

5. UDP-N-acetylglucosamine 1-carboxyvinyltransferase
UDP-GlcNAc + PEP => UDP-GlcNAc-enolpyruvate + Pi
Takes place in: cytosol
Catalyst: Homologues of UDP-N-acetylglucosamine transferase subunit ALG13 (LOC_OS02G26814.1), UDP-N-acetylglucosamine 1-carboxyvinyltransferase activity (EC 2.5.1.7)
Where:
  UDP-GlcNAc = UDP-N-acetyl-alpha-D-glucosamine(2-)
  PEP = phosphonatoenolpyruvate
  UDP-GlcNAc-enolpyruvate = UDP-N-acetyl-3-O-(1-carboxyvinyl)-D-glucosamine
  Homologues of UDP-N-acetylglucosamine transferase subunit ALG13 (LOC_OS02G26814.1) = any of LOC100217271, LOC100280032

Participating genes (6): LOC100217271, LOC100280032, LOC100383342, LOC100501865, LOC103630165, MURE